A KEGG organism pathway
Organism: Acidovorax temperans (Prokaryotes > Bacteria > Betaproteobacteria > Acidovorax)
The steps and any description are KEGG's general ones. This genome's genes are matched to them by orthology.

[Reactions]
  Formamide => Ammonia. Formamide + H2O <=> Formate + Ammonia (R00524, EC 3.5.1.49). Catalysed by formamidase: PQV96_03705.
  L-Asparagine => L-Aspartate. L-Asparagine + H2O <=> L-Aspartate + Ammonia (R00485, EC 3.5.1.1). Catalysed by L-asparaginase: PQV96_09260.
  3-Cyano-L-alanine => gamma-Glutamyl-beta-cyanoalanine. 3-Cyano-L-alanine + L-Glutamate <=> gamma-Glutamyl-beta-cyanoalanine + H2O (R03970, EC 2.3.2.2). Catalysed by gamma-glutamyltranspeptidase / glutathione hydrolase: PQV96_02780, ggt (PQV96_13835), PQV96_14220.
  3-Aminopropiononitrile => gamma-Glutamyl-beta-aminopropiononitrile. 3-Aminopropiononitrile + L-Glutamate <=> gamma-Glutamyl-beta-aminopropiononitrile + H2O (R03971, EC 2.3.2.2). Catalysed by gamma-glutamyltranspeptidase / glutathione hydrolase: PQV96_02780, ggt, PQV96_14220.
  Glycine <=> L-Serine. 5,10-Methylenetetrahydrofolate + Glycine + H2O <=> Tetrahydrofolate + L-Serine (R00945, EC 2.1.2.1). Catalysed by glycine hydroxymethyltransferase: PQV96_05455.

The pathway described above: Cyanoamino acid metabolism - Acidovorax temperans
KEGG pathway atem00460
Class: Metabolism > Metabolism of other amino acids
